Photosynthesis > photophosphorylation > chlororespiration > NADH dehydrogenase-like (NDH) complex > lumen subcomplex L > component PnsL5
Medicago truncatula, MapMan bin assignment (PLAZA 5.0)

Identifier: 1.1.8.1.4.5
Parent bin: Photosynthesis > photophosphorylation > chlororespiration > NADH dehydrogenase-like (NDH) complex > lumen subcomplex L

Genes assigned to this bin (1):
- Medtr1g117010
